Chromatin organisation > post-translational histone modification > histone lysine methylation > class-V histone methyltransferase (Suvar)
Cucumis sativus L., MapMan bin assignment (PLAZA 5.0)

Identifier: 12.3.3.6
Parent bin: Chromatin organisation > post-translational histone modification > histone lysine methylation

Genes assigned to this bin (4):
CsaV3_3G040650, CsaV3_2G009930, CsaV3_6G007420, CsaV3_6G042640
